Steroid degradation in Anoxybacillus flavithermus (strain DSM 21510 / WK1)
Subsystem of Path2Models BMID000000141714, a genome-scale metabolic model of Anoxybacillus flavithermus (strain DSM 21510 / WK1). It holds 6 reactions and 1 gene.
The model assigns no subsystems; reactions are grouped by the KEGG pathway of their KEGG reaction, so a group may be only a fragment of its pathway. Arrows are two-way because the pipeline did not curate directions.

reaction | equation | compartment | EC | gene rule | PMID
MNXR56775_i: 3,4-Dihydroxy-9,10-secoandrosta-1,3,5(10)-triene-9,17-dione:oxygen 4,5-oxidoreductase (decyclizing) | H(+) + 3-Hydroxy-5,9,17-trioxo-4,5:9,10-disecoandrosta-1(10),2-dien-4-oate <-> 3,4-dihydroxy-9,10-secoandrosta-1,3,5(10)-triene-9,17-dione + dioxygen | intracellular | 1.13.11.25 | - | -
MNXR61233_i: 3-hydroxy-9,10-secoandrosta-1,3,5(10)-triene-9,17-dione,FMNH2:oxygen oxidoreductase | H(+) + H2O + 3,4-dihydroxy-9,10-secoandrosta-1,3,5(10)-triene-9,17-dione + flavin mononucleotide <-> FMNH2 + dioxygen + 3-hydroxy-9,10-secoandrosta-1,3,5(10)-triene-9,17-dione | intracellular | 1.14.14.12 | MetaCyc_GHEO_2825_MONOMER | -
MNXR19078_i: R09885 | 3-hydroxy-9,10-secoandrosta-1,3,5(10)-triene-9,17-dione <-> 9alpha-hydroxyandrosta-1,4-diene-3,17-dione | intracellular | - | - | -
MNXR19062_i: androsta-1,4-diene-3,17-dione,NADH:oxygen oxidoreductase (9alpha-hydroxylating) | H2O + 9alpha-hydroxyandrosta-1,4-diene-3,17-dione + NAD(+) <-> H(+) + NADH(2-) + androsta-1,4-diene-3,17-dione + dioxygen | intracellular | 1.14.13.142 | - | -
MNXR58216_i: androstenedione:acceptor Delta1-oxidoreductase | androstenedione + an oxidized electron acceptor <-> AH2 + androsta-1,4-diene-3,17-dione | intracellular | 1.3.99.4 | - | -
MNXR61251_i: 4,5:9,10-diseco-3-hydroxy-5,9,17-trioxoandrosta-1(10),2-diene-4-oate hydrolase ( (2Z,4Z)-2-hydroxyhexa-2,4-dienoate-forming) | H2O + 3-Hydroxy-5,9,17-trioxo-4,5:9,10-disecoandrosta-1(10),2-dien-4-oate <-> H(+) + 2-Hydroxy-cis-hex-2,4-dienoate + 9,17-dioxo-1,2,3,4,10,19-hexanorandrostan-5-oate | intracellular | 3.7.1.17 | - | -